Pyrimidine salvage in Mangrovimonas YM274

Genome GCF_030908385.1 (Bacteroidota); 9 of 11 orthologous groups present.

- Cdd, Cytidine deaminase (COG0295; EC 3.5.4.5): RBH95_RS04660 (WP_307901547.1, 160 aa)
- SsnA, Cytosine deaminase (COG0402; EC 3.5.4.1): RBH95_RS04875 (WP_307901587.1, 458 aa)
- Upp, Uracil phosphoribosyltransferase (COG0035; EC 2.4.2.9): RBH95_RS00770 (WP_307900834.1, 219 aa)
- PyrR, Uracil phosphoribosyltransferase (COG2065; EC 2.4.2.9): RBH95_RS06595 (WP_307901889.1, 167 aa), RBH95_RS10140 (WP_307899477.1, 183 aa)
- Udk, Uridine kinase (COG0572; EC 2.7.1.48): RBH95_RS11605 (WP_307899754.1, 201 aa)
- NrdB, Ribonucleotide reductase beta subunit (COG0208; EC 1.17.4.1): RBH95_RS16125 (WP_307900591.1, 326 aa)
- NrdA, Ribonucleotide reductase alpha subunit (COG0209; EC 1.17.4.1): RBH95_RS12245 (WP_307899879.1, 849 aa), RBH95_RS16120 (WP_307900590.1, 830 aa)
- Tdk, Thymidine kinase (COG1435; EC 2.7.1.21): RBH95_RS01725 (WP_307901016.1, 214 aa)
- Udp, Uridine phosphorylase (COG2820; EC 2.4.2.3): RBH95_RS09420 (WP_307899337.1, 291 aa)
Not found in this genome: DeoA (COG0213), URH1 (COG1957)
